Lipoprotein biosynthesis (diacylglyceryl transfer) in Bifidobacterium anseris

Class: Protein modification. Proteins placed by automatic annotation (unreviewed entries).

Member: phosphatidylglycerol--prolipoprotein diacylglyceryl transferase (EC 2.5.1.145). Genes: lgt (CGZ88_0336, A0A2N5J1T7)
  L-cysteinyl-[prolipoprotein] + a 1,2-diacyl-sn-glycero-3-phospho-(1'-sn-glycerol) = an S-1,2-diacyl-sn-glyceryl-L-cysteinyl-[prolipoprotein] + sn-glycerol 1-phosphate + H(+) [RHEA:56712]
